Zbtb44
Organism: Mus musculus (translated from human by orthology)
Evidence: text mining, prediction, high-throughput screens or automatic expansion of pathway diagrams; not curated as such by hand
Identifier: Q8R0A2
Protein name: Zinc finger and BTB domain-containing protein 44

Text-mined or predicted regulation:
1. Phosphorylation at Ser194 by Cdk4 [PhosphoNetworks]